MapMan bin: RNA processing > mRNA silencing > miRNA pathway > RNA-induced silencing complex (RISC) assembly and export > miRNA nuclear export factor (HASTY)
Species: Physcomitrium patens
Database: MapMan bin assignment (MapMan store resource 542)
Identifier: 16.5.2.2.6
Parent bin: RNA processing > mRNA silencing > miRNA pathway > RNA-induced silencing complex (RISC) assembly and export

Genes assigned to this bin (2):
- pp3c7_3740v3.1
- pp3c11_26800v3.1
